Tricarboxylic acid cycle in Rhodosalinus sediminis

Class: Carbohydrate metabolism. Proteins placed by automatic annotation (unreviewed entries).

Sub-pathway: isocitrate from oxaloacetate
Step 1 of 2: citrate synthase (unknown stereospecificity) (EC 2.3.3.16); citrate (Si)-synthase (EC 2.3.3.1). Genes: gltA (DRV84_07405, A0A3D9BVZ3)
  oxaloacetate + acetyl-CoA + H2O = citrate + CoA + H(+) [RHEA:16845]
Step 2 of 2: aconitate hydratase (EC 4.2.1.3); 2-methylisocitrate dehydratase (EC 4.2.1.99). Genes: acnA (DRV84_01045, A0A3D9BZC5)
  citrate = D-threo-isocitrate [RHEA:10336]
  (2S,3R)-3-hydroxybutane-1,2,3-tricarboxylate = 2-methyl-cis-aconitate + H2O [RHEA:17941]

Sub-pathway: succinate from succinyl-CoA (ligase route)
Step 1 of 1: succinate--CoA ligase (ADP-forming) (EC 6.2.1.5); succinate--CoA ligase (GDP-forming) (EC 6.2.1.4). Genes: sucD (DRV84_05560, A0A3D9BWZ9), sucD (DRV84_04905, A0A3D9BX14)
  succinate + ATP + CoA = succinyl-CoA + ADP + phosphate [RHEA:17661]
  GTP + succinate + CoA = succinyl-CoA + GDP + phosphate [RHEA:22120]
Step 1 of 1: succinate--CoA ligase (ADP-forming) (EC 6.2.1.5); succinate--CoA ligase (GDP-forming) (EC 6.2.1.4); malate--CoA ligase (EC 6.2.1.9). Genes: sucC (DRV84_04900, A0A3D9BWM0), sucC (DRV84_05565, A0A3D9BX21)
  succinate + ATP + CoA = succinyl-CoA + ADP + phosphate [RHEA:17661]
  GTP + succinate + CoA = succinyl-CoA + GDP + phosphate [RHEA:22120]
  (S)-malate + ATP + CoA = (S)-malyl-CoA + ADP + phosphate [RHEA:26193]

Sub-pathway: fumarate from succinate (eukaryal route)
Step 1 of 1: succinate dehydrogenase (EC 1.3.5.1). Genes: DRV84_05615 (A0A3D9BX09), DRV84_05610 (A0A3D9BXE7)
  a quinone + succinate = fumarate + a quinol [RHEA:40523]

Sub-pathway: (S)-malate from fumarate
Step 1 of 1: fumarate hydratase (EC 4.2.1.2). Genes: fumC (DRV84_02840, A0A3D9BYC5)
  (S)-malate = fumarate + H2O [RHEA:12460]

Not placed at a step:
Other members. Genes: sdhD (DRV84_05605, A0A3D9BX12)
